Phospholipid metabolism in Vibrio eleionomae

Class: Lipid metabolism. Proteins placed by automatic annotation (unreviewed entries).

Member: acyl phosphate:glycerol-3-phosphate acyltransferase (EC 2.3.1.275). Genes: plsY (F9817_05360, A0A7X4LIN7)
  an acyl phosphate + sn-glycerol 3-phosphate = a 1-acyl-sn-glycero-3-phosphate + phosphate [RHEA:34075]
Member: phosphate acyltransferase (EC 2.3.1.274). Genes: plsX (F9817_03000, A0A7X4LHR3)
  a fatty acyl-[ACP] + phosphate = an acyl phosphate + holo-[ACP] [RHEA:42292]
